Organism: Zea mays
Source: MapMan bin assignment (PLAZA 5.0)

Genes assigned to this bin (5):
LOC103638381, Zm00001eb053990, Os06g0486800_0, Zm00001eb222940, Zm00001eb358390

MapMan bin: Enzyme classification > EC_1 oxidoreductases > EC_1.17 oxidoreductase acting on CH or CH2 group
Identifier: 50.1.16
Parent bin: Enzyme classification > EC_1 oxidoreductases
